One subsystem of HepG2 (ecModels, cell_lines), a genome-scale metabolic model of Homo sapiens: 21 reactions and 19 genes.

1. HMR_3989, EC 3.2.1.20
   H2O + maltose => 2 glucose  (extracellular)
   Genes: CAPN3 or GAA or GANC

2. HMR_4122, EC 1.1.1.22
   H2O + 2 NAD+ + UDP-glucose => 2 H+ + 2 NADH + UDP-glucuronate  (cytosol)
   Genes: UGDH

3. HMR_4837, EC 3.2.1.28
   H2O + trehalose => 2 glucose  (extracellular)
   Genes: PGGHG

4. HMR_9727, EC 2.4.1.11
   UDP-glucose => UDP + glycogen  (cytosol)
   Genes: GYS1 or PPP1R3C

5. HMR_8568, EC 3.2.1.1
   H2O + maltodecaose => fructose + maltononaose  (cytosol)
   Genes: LYZL1 or AMY1B or AMY1C or AMY1A or AMY2B or AMY2A

6. Alpha-Amylase, EC 3.2.1.1
   2 H2O + maltononaose => 2 fructose + maltoheptaose  (cytosol)
   Genes: LYZL1 or AMY1B or AMY1C or AMY1A or AMY2B or AMY2A

7. Alpha-Amylase, EC 3.2.1.1
   H2O + maltoheptaose => fructose + maltohexaose  (cytosol)
   Genes: LYZL1 or AMY1B or AMY1C or AMY1A or AMY2B or AMY2A

8. Alpha-Amylase, EC 3.2.1.1
   H2O + maltohexaose => fructose + maltopentaose  (cytosol)
   Genes: LYZL1 or AMY1B or AMY1C or AMY1A or AMY2B or AMY2A

9. Alpha-Amylase, EC 3.2.1.1
   H2O + maltopentaose => fructose + maltotetraose  (cytosol)
   Genes: LYZL1 or AMY1B or AMY1C or AMY1A or AMY2B or AMY2A

10. Alpha-Amylase, EC 3.2.1.1
   H2O + maltotetraose => fructose + maltotriose  (cytosol)
   Genes: LYZL1 or AMY1B or AMY1C or AMY1A or AMY2B or AMY2A

11. HMR_8591, EC 3.2.1.20
   H2O + maltotriose => glucose + maltose  (cytosol)
   Genes: GANC

12. HMR_8587, EC 3.2.1.20
   H2O + maltose => 2 glucose  (cytosol)
   Genes: GANC

13. HMR_8592, EC 3.2.1.20
   H2O + maltotriose => glucose + maltose  (lysosome)
   Genes: GAA

14. HMR_8589, EC 3.2.1.20
   H2O + maltose => 2 glucose  (lysosome)
   Genes: GAA

15. HMR_5395, EC 2.4.1.186
   glycogenin + 8 UDP-glucose => glycogenin G8 + 8 UDP  (cytosol)
   Genes: GYG2 or GYG1

16. HMR_5396, EC 2.4.1.11
   glycogenin G8 + 3 UDP-glucose => glycogenin G11 + 3 UDP  (cytosol)
   Genes: GYG2 or GYS1 or GYG1

17. HMR_5397, EC 2.4.1.18
   glycogenin G11 => glycogenin G4G7  (cytosol)
   Genes: GBE1

18. HMR_5398, EC 2.4.1.1
   glycogenin G4G7 + 3 Pi => 3 glucose-1-phosphate + glycogenin G4G4  (cytosol)
   Genes: PYGL or PYGB

19. HMR_5399, EC 2.4.1.25
   glycogenin G4G4 => glycogenin G7G1  (cytosol)
   Genes: AGL

20. HMR_5400, EC 3.2.1.33
   glycogenin G7G1 + H2O => glucose + glycogenin G7  (cytosol)
   Genes: AGL

21. HMR_5401, EC 2.4.1.1
   glycogenin G7 + 7 Pi => 7 glucose-1-phosphate + glycogenin  (cytosol)
   Genes: PYGL or PYGB

Genes: CAPN3, GAA, GANC, UGDH, PGGHG, GYG2, GYG1, GYS1, PPP1R3C, GBE1, PYGL, PYGB, AGL, LYZL1, AMY1B, AMY1C, AMY1A, AMY2B, AMY2A

Subsystem: Starch and sucrose metabolism